Fatty acid degradation - Malassezia vespertilionis
KEGG pathway mves00071
Organism: Malassezia vespertilionis (Eukaryotes > Fungi > Basidiomycetes > Malasseziomycetes)
Derived from the reference map by orthology, which does not show that the pathway is active here.
Only part of this genome's gene assignments is listed here.
Class: Metabolism > Lipid metabolism

[beta-Oxidation (module M00087, complete in this genome)]
1. Palmitoyl-CoA => trans-Hexadec-2-enoyl-CoA. Palmitoyl-CoA + FAD <=> trans-Hexadec-2-enoyl-CoA + FADH2 (R01279, EC 1.3.3.6, 1.3.8.7). Catalysed by acyl-CoA oxidase: POX1 (80900718); acyl-CoA dehydrogenase: MVES1_003932 (80903443).
2. trans-Hexadec-2-enoyl-CoA <=> (S)-3-Hydroxyhexadecanoyl-CoA. (S)-3-Hydroxyhexadecanoyl-CoA <=> trans-Hexadec-2-enoyl-CoA + H2O (R04738, EC 4.2.1.17). Catalysed by enoyl-CoA hydratase: ECHS1 (80903160).
3. (S)-3-Hydroxyhexadecanoyl-CoA <=> 3-Oxopalmitoyl-CoA. (S)-3-Hydroxyhexadecanoyl-CoA + NAD+ <=> 3-Oxopalmitoyl-CoA + NADH + H+ (R04737, EC 1.1.1.35). Catalysed by 3-hydroxyacyl-CoA dehydrogenase: MVES1_000984 (80900491).
4. 3-Oxopalmitoyl-CoA <=> Tetradecanoyl-CoA + Acetyl-CoA. Tetradecanoyl-CoA + Acetyl-CoA <=> CoA + 3-Oxopalmitoyl-CoA (R03991, EC 2.3.1.16). Catalysed by acetyl-CoA acyltransferase 2: MVES1_000341 (80899848); acetyl-CoA acyltransferase 1: MVES1_002311 (80901818).
5. Tetradecanoyl-CoA => trans-Tetradec-2-enoyl-CoA. Tetradecanoyl-CoA + FAD <=> trans-Tetradec-2-enoyl-CoA + FADH2 (R03990, EC 1.3.3.6, 1.3.8.7). Catalysed by acyl-CoA oxidase: POX1; acyl-CoA dehydrogenase: MVES1_003932.
6. trans-Tetradec-2-enoyl-CoA <=> (S)-3-Hydroxytetradecanoyl-CoA. (S)-3-Hydroxytetradecanoyl-CoA <=> trans-Tetradec-2-enoyl-CoA + H2O (R04740, EC 4.2.1.17). Catalysed by enoyl-CoA hydratase: ECHS1.
7. (S)-3-Hydroxytetradecanoyl-CoA <=> 3-Oxotetradecanoyl-CoA. (S)-3-Hydroxytetradecanoyl-CoA + NAD+ <=> 3-Oxotetradecanoyl-CoA + NADH (R04739, EC 1.1.1.35). Catalysed by 3-hydroxyacyl-CoA dehydrogenase: MVES1_000984.
8. 3-Oxotetradecanoyl-CoA <=> Lauroyl-CoA + Acetyl-CoA. Lauroyl-CoA + Acetyl-CoA <=> CoA + 3-Oxotetradecanoyl-CoA (R03858, EC 2.3.1.16). Catalysed by acetyl-CoA acyltransferase 2: MVES1_000341; acetyl-CoA acyltransferase 1: MVES1_002311.
9. Lauroyl-CoA => 2-trans-Dodecenoyl-CoA. Lauroyl-CoA + FAD <=> 2-trans-Dodecenoyl-CoA + FADH2 (R03857, EC 1.3.3.6, 1.3.8.7). Catalysed by acyl-CoA oxidase: POX1; acyl-CoA dehydrogenase: MVES1_003932.
10. 2-trans-Dodecenoyl-CoA <=> (S)-3-Hydroxydodecanoyl-CoA. (S)-3-Hydroxydodecanoyl-CoA <=> 2-trans-Dodecenoyl-CoA + H2O (R04170, EC 4.2.1.17). Catalysed by enoyl-CoA hydratase: ECHS1.
11. (S)-3-Hydroxydodecanoyl-CoA <=> 3-Oxododecanoyl-CoA. (S)-3-Hydroxydodecanoyl-CoA + NAD+ <=> 3-Oxododecanoyl-CoA + NADH + H+ (R04741, EC 1.1.1.35). Catalysed by 3-hydroxyacyl-CoA dehydrogenase: MVES1_000984.
12. 3-Oxododecanoyl-CoA <=> Decanoyl-CoA + Acetyl-CoA. Decanoyl-CoA + Acetyl-CoA <=> CoA + 3-Oxododecanoyl-CoA (R04742, EC 2.3.1.16). Catalysed by acetyl-CoA acyltransferase 2: MVES1_000341; acetyl-CoA acyltransferase 1: MVES1_002311.
13. Decanoyl-CoA => trans-Dec-2-enoyl-CoA. Decanoyl-CoA + FAD <=> trans-Dec-2-enoyl-CoA + FADH2 (R04754, EC 1.3.3.6, 1.3.8.7). Catalysed by acyl-CoA oxidase: POX1; acyl-CoA dehydrogenase: MVES1_003932.
14. trans-Dec-2-enoyl-CoA <=> (S)-Hydroxydecanoyl-CoA. (S)-Hydroxydecanoyl-CoA <=> trans-Dec-2-enoyl-CoA + H2O (R04744, EC 4.2.1.17). Catalysed by enoyl-CoA hydratase: ECHS1.
15. (S)-Hydroxydecanoyl-CoA <=> 3-Oxodecanoyl-CoA. (S)-Hydroxydecanoyl-CoA + NAD+ <=> 3-Oxodecanoyl-CoA + NADH + H+ (R04743, EC 1.1.1.35). Catalysed by 3-hydroxyacyl-CoA dehydrogenase: MVES1_000984.
16. 3-Oxodecanoyl-CoA <=> Octanoyl-CoA + Acetyl-CoA. Octanoyl-CoA + Acetyl-CoA <=> CoA + 3-Oxodecanoyl-CoA (R03778, EC 2.3.1.16). Catalysed by acetyl-CoA acyltransferase 2: MVES1_000341; acetyl-CoA acyltransferase 1: MVES1_002311.
17. Octanoyl-CoA => trans-Oct-2-enoyl-CoA. Octanoyl-CoA + FAD <=> trans-Oct-2-enoyl-CoA + FADH2 (R03777, EC 1.3.3.6, 1.3.8.7). Catalysed by acyl-CoA oxidase: POX1; acyl-CoA dehydrogenase: MVES1_003932.
18. trans-Oct-2-enoyl-CoA <=> (S)-3-Hydroxyoctanoyl-CoA. (S)-3-Hydroxyoctanoyl-CoA <=> trans-Oct-2-enoyl-CoA + H2O (R04746, EC 4.2.1.17). Catalysed by enoyl-CoA hydratase: ECHS1.
19. (S)-3-Hydroxyoctanoyl-CoA <=> 3-Oxooctanoyl-CoA. (S)-3-Hydroxyoctanoyl-CoA + NAD+ <=> 3-Oxooctanoyl-CoA + NADH + H+ (R04745, EC 1.1.1.35). Catalysed by 3-hydroxyacyl-CoA dehydrogenase: MVES1_000984.
20. 3-Oxooctanoyl-CoA <=> Hexanoyl-CoA + Acetyl-CoA. Hexanoyl-CoA + Acetyl-CoA <=> CoA + 3-Oxooctanoyl-CoA (R04747, EC 2.3.1.16). Catalysed by acetyl-CoA acyltransferase 2: MVES1_000341; acetyl-CoA acyltransferase 1: MVES1_002311.
21. Hexanoyl-CoA => trans-Hex-2-enoyl-CoA. Hexanoyl-CoA + FAD <=> trans-Hex-2-enoyl-CoA + FADH2 (R04751, EC 1.3.3.6, 1.3.8.5, 1.3.8.7). Catalysed by acyl-CoA oxidase: POX1; acyl-CoA dehydrogenase: MVES1_003932; short-chain 2-methylacyl-CoA dehydrogenase: MVES1_000295 (80899802).
22. trans-Hex-2-enoyl-CoA <=> (S)-Hydroxyhexanoyl-CoA. (S)-Hydroxyhexanoyl-CoA <=> trans-Hex-2-enoyl-CoA + H2O (R04749, EC 4.2.1.17). Catalysed by enoyl-CoA hydratase: ECHS1.
23. (S)-Hydroxyhexanoyl-CoA <=> 3-Oxohexanoyl-CoA. (S)-Hydroxyhexanoyl-CoA + NAD+ <=> 3-Oxohexanoyl-CoA + NADH + H+ (R04748, EC 1.1.1.35). Catalysed by 3-hydroxyacyl-CoA dehydrogenase: MVES1_000984.
24. 3-Oxohexanoyl-CoA <=> Butanoyl-CoA + Acetyl-CoA. Acetyl-CoA + Butanoyl-CoA <=> CoA + 3-Oxohexanoyl-CoA (R01177, EC 2.3.1.16). Catalysed by acetyl-CoA acyltransferase 2: MVES1_000341; acetyl-CoA acyltransferase 1: MVES1_002311.
25. Butanoyl-CoA => Crotonoyl-CoA. Butanoyl-CoA + FAD <=> FADH2 + Crotonoyl-CoA (R01175, EC 1.3.3.6, 1.3.8.7). Catalysed by acyl-CoA oxidase: POX1; acyl-CoA dehydrogenase: MVES1_003932; short-chain 2-methylacyl-CoA dehydrogenase: MVES1_000295.
26. Crotonoyl-CoA <=> (S)-3-Hydroxybutanoyl-CoA. (S)-3-Hydroxybutanoyl-CoA <=> Crotonoyl-CoA + H2O (R03026, EC 4.2.1.17). Catalysed by enoyl-CoA hydratase: ECHS1.
27. (S)-3-Hydroxybutanoyl-CoA <=> Acetoacetyl-CoA. (S)-3-Hydroxybutanoyl-CoA + NAD+ <=> Acetoacetyl-CoA + NADH + H+ (R01975, EC 1.1.1.35). Catalysed by 3-hydroxyacyl-CoA dehydrogenase: MVES1_000984.
28. Acetoacetyl-CoA <=> Acetyl-CoA. 2 Acetyl-CoA <=> CoA + Acetoacetyl-CoA (R00238, EC 2.3.1.16). Catalysed by acetyl-CoA acyltransferase 2: MVES1_000341; acetyl-CoA acyltransferase 1: MVES1_002311.

[Further reactions]
Hexadecanoic acid <=> Palmitoyl-CoA. ATP + Hexadecanoic acid + CoA <=> AMP + Palmitoyl-CoA + Diphosphate (R01280, EC 6.2.1.3). Catalysed by long-chain-fatty-acid---CoA ligase: MVES1_001096 (80900603), lcf1 (80903102).
Primary alcohol <=> Aldehyde. Primary alcohol + NAD+ <=> Aldehyde + NADH + H+ (R00623, EC 1.1.1.1). Catalysed by S-(hydroxymethyl)glutathione dehydrogenase / alcohol dehydrogenase: MVES1_002173 (80901680).

[Modules complete in this genome]
beta-Oxidation, acyl-CoA synthesis (M00086)
beta-Oxidation (M00087)
